Purine salvage in Caenibius tardaugens NBRC 16725

Genome GCF_003860345.1 (Alphaproteobacteria); 2 of 5 orthologous groups present.

- XapA, Purine nucleoside phosphorylase (COG0005; EC 2.4.2.1): EGO55_RS12980 (WP_021690331.1, 291 aa)
- Apt, Adenine/guanine phosphoribosyltransferases (COG0503; EC 2.4.2.7): EGO55_RS08130 (WP_021689926.1, 178 aa)
Not found in this genome: DeoD (COG0813), HptA (COG0634), Hpt1 (COG2236)
